Glycerol degradation via glycerol kinase pathway in Fictibacillus aquaticus

Class: Polyol metabolism. Proteins placed by automatic annotation (unreviewed entries).

Sub-pathway: sn-glycerol 3-phosphate from glycerol
Step 1 of 1: glycerol kinase (EC 2.7.1.30). Genes: glpK (CGZ90_12265, A0A235F9P6)
  glycerol + ATP = sn-glycerol 3-phosphate + ADP + H(+) [RHEA:21644]

Sub-pathway: glycerone phosphate from sn-glycerol 3-phosphate (anaerobic route)
Step 1 of 1: glycerol-3-phosphate dehydrogenase (EC 1.1.5.3). Genes: CGZ90_12270 (A0A235F804)
  a quinone + sn-glycerol 3-phosphate = dihydroxyacetone phosphate + a quinol [RHEA:18977]
